Sphingolipid metabolism in Brugia malayi
Subsystem of Path2Models BMID000000141115, a genome-scale metabolic model of Brugia malayi. It holds 14 reactions and 15 genes.
The model assigns no subsystems; reactions are grouped by the KEGG pathway of their KEGG reaction, so a group may be only a fragment of its pathway. Arrows are two-way because the pipeline did not curate directions.

reaction | equation | compartment | EC | gene rule | PMID
acyl-CoA:sphingosine N-acyltransferase | H(+) + CoA + N-acyl-sphinganine ⇌ sphinganine + acyl-CoA | intracellular | 2.3.1.24 | Bm4772 | -
acyl-CoA:sphingosine N-acyltransferase | H(+) + N-acylsphingosine + CoA ⇌ sphingosine(1+) + acyl-CoA | intracellular | 2.3.1.24 | Bm4772 | -
N-Acylsphingosine amidohydrolase | N-acylsphingosine + H2O ⇌ sphingosine(1+) + fatty acid anion | intracellular | 3.5.1.23 | Bm6142 | -
Sphinganine:NADP+ 3-oxidoreductase | H(+) + 3-dehydro-D-sphinganine + NADPH ⇌ sphinganine + NADP(+) | intracellular | 1.1.1.102 | Bm15493 | -
R06519 | AH2 + dioxygen + N-acyl-sphinganine ⇌ N-acylsphingosine + 2 H2O + an oxidized electron acceptor | intracellular | 1.14.-.- | Bm3789 | -
Sphingomyelin cholinephosphohydrolase | H2O + N-acyl-sphingosylphosphocholine ⇌ H(+) + N-acylsphingosine + choline phosphate | intracellular | 3.1.4.12, 3.1.4.3 | Bm5225 or Bm6055 or Bma-sms-2.2 or Bma-sms-1 or Bma-sms-3 | -
ATP:ceramide 1-phosphotransferase | H(+) + ADP + ceramide phosphate ⇌ N-acylsphingosine + ATP | intracellular | 2.7.1.138 | Bma-cerk-1 | -
D-Glucosyl-N-acylsphingosine glucohydrolase | H2O + beta-D-glucosyl-(1<->1)-ceramide ⇌ N-acylsphingosine + D-glucopyranose | intracellular | 3.2.1.45, 3.2.1.62 | Bm6281 or Bm4607 | -
UDP-glucose:N-acylsphingosine D-glucosyltransferase | H(+) + UDP + beta-D-glucosyl-(1<->1)-ceramide ⇌ N-acylsphingosine + UDP-D-glucose(2-) | intracellular | 2.4.1.80 | Bm4607 or Bm6281 | -
ceramide:phosphatidylcholine cholinephosphotransferase | N-acylsphingosine + a 1,2-diacyl-sn-glycero-3-phosphocholine ⇌ N-acyl-sphingosylphosphocholine + 1,2-diacyl-sn-glycerol | intracellular | 2.7.8.27, 2.7.8.3 | Bma-sms-2.2 or Bma-sms-1 or Bma-sms-3 or Bm5225 or Bm6055 | -
CDP-choline:N-acylsphingosine cholinephosphotransferase | H(+) + CMP + N-acyl-sphingosylphosphocholine ⇌ N-acylsphingosine + CDP-choline(1-) | intracellular | 2.7.8.3 | Bm5225 or Bma-sms-2.2 or Bma-sms-1 or Bma-sms-3 or Bm6055 | -
Palmitoyl-CoA:L-serine C-palmitoyltransferase (decarboxylating) | H(+) + L-serine + palmitoyl-CoA ⇌ CoA + CO(2) + 3-dehydro-D-sphinganine | intracellular | 2.3.1.50 | Bma-sptl-2 | -
Sphinganine-1-phosphate pamlmitaldehyde-lyase | (2S,3R)-2-azaniumyl-3-hydroxyoctadecyl phosphate ⇌ phosphoethanolamine + hexadecanal | intracellular | 4.1.2.27 | Bm18217 or Bma-spl-1 | -
sphingosine-1-phosphate palmitaldehyde-lyase (phosphoethanolamine-forming) | trans-hexadec-2-enal + phosphoethanolamine ⇌ sphingosine 1-phosphate | intracellular | 4.1.2.-, 4.1.2.27 | Bm18217 or Bma-spl-1 | -

Genes: Bm4772, Bm3789, Bm5225, Bm6055, Bma-sms-2.2, Bma-sms-1, Bma-sms-3, Bma-cerk-1, Bma-sptl-2, Bm15493, Bm6281, Bm4607, Bm6142, Bm18217, Bma-spl-1